Organism: Didymella exigua CBS 183.55. Proteins placed by automatic annotation (unreviewed entries).

Sub-pathway: AMP from IMP
Step 1 of 2: adenylosuccinate synthase (EC 6.3.4.4). Genes: M421DRAFT_309635 (A0A6A5R8F8)
  IMP + L-aspartate + GTP = N(6)-(1,2-dicarboxyethyl)-AMP + GDP + phosphate + 2 H(+) [RHEA:15753]
Step 2 of 2: adenylosuccinate lyase (EC 4.3.2.2). Genes: M421DRAFT_59403 (A0A6A5RQ61)
  (2S)-2-[5-amino-1-(5-phospho-beta-D-ribosyl)imidazole-4-carboxamido]succinate = 5-amino-1-(5-phospho-beta-D-ribosyl)imidazole-4-carboxamide + fumarate [RHEA:23920]
  N(6)-(1,2-dicarboxyethyl)-AMP = fumarate + AMP [RHEA:16853]

Pathway: AMP biosynthesis via de novo pathway (purine metabolism) in Didymella exigua CBS 183.55.
